Butanoate metabolism in Eubacterium ramulus ATCC 29099

Class: Lipid metabolism. Proteins placed by automatic annotation (unreviewed entries).

Other members. Genes: HMPREF0373_02235 (U2P008)
